Glycosylphosphatidylinositol (GPI)-anchor biosynthesis - Grus americana (Whooping crane)
KEGG pathway game00563
Organism: Grus americana (Whooping crane) (Eukaryotes > Animals > Birds > other Neoaves)
Genes are placed on KEGG's reference pathway by orthology. The organism may not use every step.
Only part of this genome's gene assignments is listed here.
Class: Metabolism > Glycan biosynthesis and metabolism

Cell surface proteins can be attached to the cell membrane via the glycolipid structure called glycosylphosphatidylinositol (GPI) anchor. Hundreds of GPI-anchored proteins have been identified in many eukaryotes ranging from protozoa and fungi to mammals. All protein-linked GPI anchors share a common core structure, characterized by the substructure Man (a1-4) GlcN (a1-6) myo-inositol-1P-lipid. Biosynthesis of GPI anchors proceeds in three stages: (i) preassembly of a GPI precursor in the ER membrane, (ii) attachment of the GPI to the C-terminus of a newly synthesized protein in the lumen of the ER, and (iii) lipid remodeling and/or carbohydrate side-chain modifications in the ER and the Golgi. Defects of GPI anchor biosynthesis gene result in a genetic disorder, paroxysmal nocturnal hemoglobinuria.

GPI-anchor remodeling (module M00983, complete in this genome):
1) C22970 => C22971. C22970 + H2O <=> C22971 + Hexadecanoic acid (R13398, EC 3.-.-.-). Catalysed by GPI inositol-deacylase: PGAP1 (129207929).
2) C22971 => C22963. C22971 + H2O <=> C22963 + Ethanolamine phosphate (R13399, EC 3.1.-.-). Catalysed by ethanolamine phosphate phosphodiesterase: MPPE1 (129203193).
3) C22963 => C22964. C22963 + H2O <=> C22964 + Unsaturated fatty acid (R13394, EC 3.1.1.-). Catalysed by post-GPI attachment to proteins factor 3: PGAP3 (129195675).
4) C22964 => C22965. C22964 + Stearoyl-CoA <=> C22965 + CoA (R13396, EC 2.3.1.-). Catalysed by post-GPI attachment to proteins factor 2: PGAP2 (129212316).

GPI-anchor biosynthesis, core oligosaccharide (module M00065, partly present):
1) 1-Phosphatidyl-D-myo-inositol => (GlcNAc)1 (Ino-P)1. UDP-N-acetyl-D-glucosamine + 1-Phosphatidyl-D-myo-inositol <=> UDP + G00143 (R05916, EC 2.4.1.198). Catalysed by phosphatidylinositol N-acetylglucosaminyltransferase subunit A: PIGA (129212113); phosphatidylinositol N-acetylglucosaminyltransferase subunit H: PIGH (129207656); phosphatidylinositol N-acetylglucosaminyltransferase subunit C: PIGC (129209286); phosphatidylinositol N-acetylglucosaminyltransferase subunit Q: PIGQ (129213140); phosphatidylinositol N-acetylglucosaminyltransferase subunit P: PIGP (129201624); dolichol phosphate-mannose biosynthesis regulatory protein: DPM2 (129215609); phosphatidylinositol N-acetylglucosaminyltransferase subunit Y: PIGY (129205498).
2) (GlcNAc)1 (Ino-P)1 => (GlcN)1 (Ino-P)1. G00143 + H2O <=> G00144 + Acetate (R05917, EC 3.5.1.89). Catalysed by N-acetylglucosaminylphosphatidylinositol deacetylase: PIGL (129215165).
3) (GlcN)1 (Ino-P)1 => (GlcN)1 (Ino(acyl)-P)1. Reaction R05918.
4) (GlcN)1 (Ino(acyl)-P)1 => (GlcN)1 (Ino(acyl)-P)1 (Man)1. Dolichyl phosphate D-mannose + G00145 <=> Dolichyl phosphate + G00146 (R05919, EC 2.4.1.-). Catalysed by GPI mannosyltransferase 1 subunit M: PIGM (129205362).
5) (GlcN)1 (Ino(acyl)-P)1 (Man)1 <=> (GlcN)1 (Ino(acyl)-P)1 (Man)2. G00146 + Dolichyl phosphate D-mannose <=> G13128 + Dolichyl phosphate (R12350, EC 2.4.1.-). Catalysed by GPI mannosyltransferase 2: PIGV (129195997).
6) (GlcN)1 (Ino(acyl)-P)1 (Man)2 <=> (GlcN)1 (Ino(acyl)-P)1 (Man)2 (EtN)1 (P)1. G13128 + Phosphatidylethanolamine <=> G00148 + 1,2-Diacyl-sn-glycerol (R12351, EC 2.7.-.-). Catalysed by GPI ethanolamine phosphate transferase 1: PIGN (129202631).
7) (GlcN)1 (Ino(acyl)-P)1 (Man)2 (EtN)1 (P)1 => (GlcN)1 (Ino(acyl)-P)1 (Man)3 (EtN)1 (P)1. Dolichyl phosphate D-mannose + G00148 <=> Dolichyl phosphate + G00149 (R05922, EC 2.4.1.-). Catalysed by GPI mannosyltransferase 3: PIGB (129210596).
8) (GlcN)1 (Ino(acyl)-P)1 (Man)3 (EtN)1 (P)1 => (GlcN)1 (Ino(acyl)-P)1 (Man)3 (EtN)2 (P)2. Phosphatidylethanolamine + G00149 <=> 1,2-Diacyl-sn-glycerol + G13044 (R08107, EC 2.7.-.-). Catalysed by GPI ethanolamine phosphate transferase 2/3 subunit F: PIGF (129204971).
9) (GlcN)1 (Ino(acyl)-P)1 (Man)3 (EtN)2 (P)2 => (GlcN)1 (Ino(acyl)-P)1 (Man)3 (EtN)3 (P)3. Phosphatidylethanolamine + G13044 <=> 1,2-Diacyl-sn-glycerol + G13152 (R12702, EC 2.7.-.-). Catalysed by GPI ethanolamine phosphate transferase 2/3 subunit F: PIGF; ethanolamine phosphate transferase 2 subunit G: PIGG (129199660).

Further reactions:
Dolichyl phosphate D-mannose + (GlcN)1 (Ino(acyl)-P)1 (Man)3 (EtN)1 (P)1 => (GlcN)1 (Ino(acyl)-P)1 (Man)4 (EtN)1 (P)1. Dolichyl phosphate D-mannose + G00149 <=> Dolichyl phosphate + G00140 (R07129, EC 2.4.1.-). Catalysed by GPI mannosyltransferase 4: PIGZ (129210113).
(GlcN)1 (Ino(acyl)-P)1 (Man)4 (EtN)1 (P)1 + Phosphatidylethanolamine => (GlcN)1 (Ino(acyl)-P)1 (Man)4 (EtN)2 (P)2. Phosphatidylethanolamine + G00140 <=> 1,2-Diacyl-sn-glycerol + G00141 (R05923, EC 2.7.-.-). Catalysed by GPI ethanolamine phosphate transferase 2/3 subunit F: PIGF.
(GlcN)1 (Ino(acyl)-P)1 (Man)4 (EtN)2 (P)2 + Phosphatidylethanolamine => (GlcN)1 (Ino(acyl)-P)1 (Man)4 (EtN)3 (P)3. Phosphatidylethanolamine + G00141 <=> 1,2-Diacyl-sn-glycerol + G00151 (R05924, EC 2.7.-.-). Catalysed by GPI ethanolamine phosphate transferase 2/3 subunit F: PIGF; ethanolamine phosphate transferase 2 subunit G: PIGG.
C22972 => Hexadecanoic acid + C22966. C22972 + H2O <=> C22966 + Hexadecanoic acid (R12687, EC 3.-.-.-). Catalysed by GPI inositol-deacylase: PGAP1.
C22966 => C22967. C22966 + H2O <=> C22967 + Unsaturated fatty acid (R13395, EC 3.1.1.-). Catalysed by post-GPI attachment to proteins factor 3: PGAP3.
(GlcN)1 (Man)3 (EtN)2 (P)2 (protein)1 (Ino-P)1 => (GalNAc)1 (GlcN)1 (Man)3 (EtN)2 (P)2 (protein)1 (Ino-P)1. UDP-N-acetyl-D-galactosamine + G13046 <=> UDP + G13350 (R13390). Catalysed by post-GPI attachment to proteins factor 4: PGAP4 (129199596).

Other genes on the map:
GPAA1 (129203650): GPI-anchor transamidase subunit GAA1 [K05289]
PIGS (129215198): GPI-anchor transamidase subunit S [K05291]
PIGT (129214148): GPI-anchor transamidase subunit T [K05292]
PIGU (129214287): GPI-anchor transamidase subunit U [K05293]

Modules complete in this genome:
GPI-anchor remodeling (M00983)
